L-threonine biosynthesis in Lachnoanaerobaculum umeaense

Class: Amino-acid biosynthesis. Proteins placed by automatic annotation (unreviewed entries).

Sub-pathway: L-threonine from L-aspartate
Step 1 of 5: aspartate kinase (EC 2.7.2.4). Genes: D4A81_08135 (A0A385Q2T7)
  L-aspartate + ATP = 4-phospho-L-aspartate + ADP [RHEA:23776]
Step 3 of 5: homoserine dehydrogenase (EC 1.1.1.3). Genes: D4A81_04025 (A0A385PYU2)
  L-homoserine + NADP(+) = L-aspartate 4-semialdehyde + NADPH + H(+) [RHEA:15761]
